Organism: Paenarthrobacter aurescens TC1 ATCC BAA-1386, genome GCF_000014925.1 (Actinomycetota); 1 of 37 orthologous groups of one pathway present.

- MltE, Lytic murein transglycosylase or regulatory protein (may contain LysM/invasin domain), includes type III secretion system proteins IagB/IpgF/YsaH (COG0741): AAUR_RS08455 (WP_011774401.1, 445 aa)
Not found in this genome: FlgN (COG3418), LcrH (COG6021), LcrQ (COG6030), SctA (COG6009), SctB (COG6010), SctD (COG6011), SctE (COG5613), SctF (COG6012), SctG (COG3126), SctI (COG6013), SctJ (COG4669), SctK (COG6014), SctL (COG1317), SctN (COG1157), SctO (COG6015), SctP (COG6016), SctQ (COG1886), SctR (COG4790), SctS (COG4794), SctT (COG4791), SctU (COG4792), SctV (COG4789), SctW (COG6017), SycN (COG6023), TyeA (COG6024), YlqH (COG2257), YopE (COG6025), YopH (COG5599), YopM (COG4886), YopP (COG6026), YopR (COG6028), YopT (COG6029), YscB (COG6020), YscE (COG6019), YscG (COG6018), YscX (COG6022)

Pathway or system: Type III secretion system.
